K4BBX9
Organism: Solanum lycopersicum

Ligands in cell-cell communication lists:
GGH1: listed by PlantPhoneDB; from orthologs
GGH2: listed by PlantPhoneDB; from orthologs